A KEGG organism pathway
Organism: Cellulomonas palmilytica (Prokaryotes > Bacteria > Actinomycetota > Cellulomonas)
Derived from the reference map by orthology, which does not show that the pathway is active here.

Reactions:
1D-myo-Inositol 3-phosphate => myo-Inositol. 1D-myo-Inositol 3-phosphate + H2O <=> myo-Inositol + Orthophosphate (R01187, EC 3.1.3.25). Catalysed by myo-inositol-1(or 4)-monophosphatase: F1D97_12660.
Inositol 1-phosphate => myo-Inositol. Inositol 1-phosphate + H2O <=> myo-Inositol + Orthophosphate (R01185, EC 3.1.3.25). Catalysed by myo-inositol-1(or 4)-monophosphatase: F1D97_12660.
Glycerone phosphate => D-Glyceraldehyde 3-phosphate. D-Glyceraldehyde 3-phosphate <=> Glycerone phosphate (R01015, EC 5.3.1.1). Catalysed by triosephosphate isomerase (TIM): F1D97_11830.
1D-myo-Inositol 3-phosphate => 1-Phosphatidyl-1D-myo-inositol 3-phosphate. 1D-myo-Inositol 3-phosphate + CDP-diacylglycerol <=> 1-Phosphatidyl-1D-myo-inositol 3-phosphate + CMP (R13328, EC 2.7.8.-). Catalysed by phosphatidylinositol phosphate synthase: F1D97_12180.
myo-Inositol 4-phosphate => myo-Inositol. myo-Inositol 4-phosphate + H2O <=> myo-Inositol + Orthophosphate (R01186, EC 3.1.3.25). Catalysed by myo-inositol-1(or 4)-monophosphatase: F1D97_12660.
D-Glucose 6-phosphate <=> 1D-myo-Inositol 3-phosphate (R07324, EC 5.5.1.4). Catalysed by myo-inositol-1-phosphate synthase: F1D97_03445.

Name of this pathway: Inositol phosphate metabolism - Cellulomonas palmilytica
KEGG pathway cpal00562
Class: Metabolism > Carbohydrate metabolism
